Gut microbiome atlas model msp_1837: Lysine biosynthesis
Organism: unclassified Alistipes (metagenomic species pangenome msp_1837)
15 reactions.
The model file names no subsystems; reactions are grouped by the subsystem or pathway that their identifiers have in BiGG, VMH, KEGG or MetaCyc, so a group may be only a fragment of its pathway.

- H2O + N-acetyl-LL-2,6-diaminopimelate => Acetate + LL-2,6-Diaminopimelate in the cytosol. N6-Acetyl-LL-2,6-diaminoheptanedioate amidohydrolase (EC 3.5.1.47), no gene assigned.
- H2O + N-Succinyl-L-2,6-diaminopimelate <=> Succinate + LL-2,6-Diaminopimelate in the cytosol. N-Succinyl-LL-2,6-diaminoheptanedioate amidohydrolase (EC 3.5.1.18), no gene assigned.
- LL-2,6-Diaminopimelate <=> meso-2,6-Diaminopimelate in the cytosol. LL-2,6-Diaminoheptanedioate 2-epimerase (EC 5.1.1.7), no gene assigned.
- H+ + meso-2,6-Diaminopimelate => CO2 + L-Lysine in the cytosol. meso-2,6-Diaminoheptanedioate carboxy-lyase (EC 4.1.1.20), no gene assigned.
- NADH + 2-Oxoglutarate + L-Lysine + H+ => H2O + NAD + Saccharopine in the cytosol. N6-(L-1,3-Dicarboxypropyl)-L-lysine:NAD+ oxidoreductase (EC 1.5.1.7), no gene assigned.
- H2O + NADP + meso-2,6-Diaminopimelate <=> NADPH + NH3 + H+ + L-2-Amino-6-oxopimelate in the cytosol. meso-2,6-diaminoheptanedioate:NADP+ oxidoreductase (deaminating) (EC 1.4.1.16), no gene assigned.
- ATP + meso-2,6-Diaminopimelate + UDP-N-acetylmuramoyl-L-alanyl-D-glutamate => ADP + Phosphate + H+ + UDP-N-acetylmuramoyl-L-alanyl-D-gamma-glutamyl-meso-2-6-diaminopimelate in the cytosol. UDP-N-acetylmuramoyl-L-alanyl-D-glutamate:meso-2,6- (EC 6.3.2.13), no gene assigned.
- ATP + Ala-Ala + UDP-N-acetylmuramoyl-L-alanyl-D-gamma-glutamyl-meso-2-6-diaminopimelate => ADP + Phosphate + H+ + UDP-N-acetylmuramoyl-L-alanyl-D-glutamyl-6-carboxy-L-lysyl-D-alanyl- D-alanine in the cytosol. UDP-N-acetylmuramoyl-L-alanyl-D-glutamyl-meso-2,6- (EC 6.3.2.10, 6.3.2.15), no gene assigned.
- 2-Oxoglutarate + LL-2,6-Diaminopimelate => H2O + L-Glutamate + H+ + tetrahydrodipicolinate in the cytosol. LL-2,6-diaminoheptanedioate:2-oxoglutarate aminotransferase (EC 2.6.1.83), no gene assigned.
- 2-Oxoglutarate + N-acetyl-LL-2,6-diaminopimelate <=> L-Glutamate + L-2-Acetamido-6-oxopimelate in the cytosol. Acetyl-L,L-diaminopimelate aminotransferase (EC 2.6.1.-), no gene assigned.
- 2-Oxoglutarate + N-Succinyl-L-2,6-diaminopimelate <=> L-Glutamate + N-Succinyl-L-2-amino-6-oxopimelate in the cytosol. N-Succinyl-L-2,6-diaminoheptanedioate:2-ocoglytarate (EC 2.6.1.17), no gene assigned.
- CoA + N-Succinyl-L-2-amino-6-oxopimelate => H2O + Succinyl-CoA + tetrahydrodipicolinate in the cytosol. Succinyl-CoA:2,3,4,5-tetrahydropyridine-2,6-dicarboxylate (EC 2.3.1.117), no gene assigned.
- NAD + tetrahydrodipicolinate <=> NADH + H+ + Dihydrodipicolinate in the cytosol. 2,3,4,5-Tetrahydrodipicolinate:NAD+ oxidoreductase (EC 1.3.1.26), no gene assigned.
- NADP + tetrahydrodipicolinate <=> NADPH + H+ + Dihydrodipicolinate in the cytosol. 2,3,4,5-Tetrahydrodipicolinate:NADP+ oxidoreductase (EC 1.3.1.26), no gene assigned.
- H2O + Acetyl-CoA + tetrahydrodipicolinate <=> CoA + L-2-Acetamido-6-oxopimelate in the cytosol. Acetyl-CoA:L-2,3,4,5-tetrahydrodipicolinate N2-acetyltransferase (EC 2.3.1.89), no gene assigned.